Phosphatidylcholine biosynthesis in Verruconis gallopava

Class: Phospholipid metabolism. Proteins placed by automatic annotation (unreviewed entries).

Member: phosphatidylethanolamine N-methyltransferase (EC 2.1.1.17). Genes: PV09_06806 (A0A0D2A615)
  a 1,2-diacyl-sn-glycero-3-phosphoethanolamine + S-adenosyl-L-methionine = a 1,2-diacyl-sn-glycero-3-phospho-N-methylethanolamine + S-adenosyl-L-homocysteine + H(+) [RHEA:11164]
Member: phosphatidyl-N-methylethanolamine N-methyltransferase (EC 2.1.1.71). Genes: PV09_02385 (A0A0D2AJC7)
  a 1,2-diacyl-sn-glycero-3-phospho-N,N-dimethylethanolamine + S-adenosyl-L-methionine = a 1,2-diacyl-sn-glycero-3-phosphocholine + S-adenosyl-L-homocysteine + H(+) [RHEA:32739]
  a 1,2-diacyl-sn-glycero-3-phospho-N-methylethanolamine + S-adenosyl-L-methionine = a 1,2-diacyl-sn-glycero-3-phospho-N,N-dimethylethanolamine + S-adenosyl-L-homocysteine + H(+) [RHEA:32735]
